Organism: Homo sapiens

Components:
1. KCNAB3 (Voltage-gated potassium channel subunit beta-3, UniProt O43448)
2. KCNAB2 (Voltage-gated potassium channel subunit beta-2, UniProt Q13303)
3. KCNAB1 (Voltage-gated potassium channel subunit beta-1, UniProt Q14722)

hu.MAP: huMAP3_07655.1
Evidence: machine learning method evidence used in automatic assertion (ECO:0008004)

Complex: Predicted complex KCNAB1-KCNAB2-KCNAB3
Complex Portal accession: CPX-23322